EMBL GEMs Zymomonas mobilis subsp pomaceae ATCC 29192: Folate Metabolism
Organism: Zymomonas mobilis subsp pomaceae ATCC 29192
12 reactions and 4 genes.
The model file names no subsystems; reactions are grouped by the subsystem or pathway that their identifiers have in BiGG, VMH, KEGG or MetaCyc, so a group may be only a fragment of its pathway.

reaction | equation | compartment | EC | gene rule | PMID
Glycolaldehyde dehydrogenase | Glycolaldehyde + H2O + NAD+ => Glycolate + 2 H+ + NADH | cytosol | 1.2.1.21 | - | -
2-amino-4-hydroxy-6-hydroxymethyldihydropteridine diphosphokinase | ATP + 2 Amino 4 hydroxy 6 hydroxymethyl 7 8 dihydropteridine => AMP + H+ + 2 Amino 4 hydroxy 6 hydroxymethyl 7 8 dihydropteridine diphosphate | cytosol | - | - | -
Dihydropteroate synthase | 4-Aminobenzoate + 2 Amino 4 hydroxy 6 hydroxymethyl 7 8 dihydropteridine diphosphate => Dihydropteroate + Diphosphate | cytosol | 2.5.1.15 | WP_013933574.1 | -
Methylenetetrahydrofolate dehydrogenase (NADP) | 5,10-Methylenetetrahydrofolate + NADP+ <=> 5,10-Methenyltetrahydrofolate + NADPH | cytosol | 1.5.1.5 | WP_013933656.1 | -
Methenyltetrahydrofolate cyclohydrolase | H2O + 5,10-Methenyltetrahydrofolate <=> 10-Formyltetrahydrofolate + H+ | cytosol | 3.5.4.9 | WP_013933656.1 | -
Tetrahydrofolate aminomethyltransferase | H2O + 5,10-Methenyltetrahydrofolate => 5-Formyltetrahydrofolate + H+ | cytosol | 2.1.2.10 | - | -
5-Formyltetrahydrofolate | 5-Formyltetrahydrofolate + L-Glutamate + H+ => 5,6,7,8-Tetrahydrofolate + N-Formyl-L-glutamate | cytosol | 2.1.2.5 | - | -
Formate-tetrahydrofolate ligase | ATP + Formate + 5,6,7,8-Tetrahydrofolate => 10-Formyltetrahydrofolate + ADP + Phosphate | cytosol | 6.3.4.3 | - | -
5,10-methylenetetrahydrofolate reductase (NADH) | 2 H+ + 5,10-Methylenetetrahydrofolate + NADH => 5-Methyltetrahydrofolate + NAD+ | cytosol | 1.5.1.20 | WP_013934652.1 | -
5,10-methylenetetrahydrofolate reductase (NADH) | H+ + 5,10-Methylenetetrahydrofolate + NADH => 5-Methyltetrahydrofolate + NAD+ | cytosol | 1.5.1.20 | WP_013934652.1 | -
Dihydrofolate reductase | 7,8-Dihydrofolate + NADP+ <=> NADPH + Folate | cytosol | - | WP_013934165.1 | -
Folate reductase | NADPH + Folate => 7,8-Dihydrofolate + NADP+ | cytosol | 1.5.1.3 | WP_013934165.1 | -